Thyroid hormone biosynthesis in Camarhynchus parvulus

Class: Hormone biosynthesis. Proteins placed by automatic annotation (unreviewed entries).

Member: NAD(P)H oxidase (H2O2-forming) (EC 1.6.3.1). Genes: ENSCPVG00000013558.2 (A0A8C3NJW9)
  NADH + O2 + H(+) = H2O2 + NAD(+) [RHEA:11264]
  NADPH + O2 + H(+) = H2O2 + NADP(+) [RHEA:11260]
Member: iodide peroxidase (EC 1.11.1.8). Genes: ENSCPVG00000005079.2 (A0A8C3MIM0)
  [thyroglobulin]-3-iodo-L-tyrosine + iodide + H2O2 + H(+) = [thyroglobulin]-3,5-diiodo-L-tyrosine + 2 H2O [RHEA:48960]
  [thyroglobulin]-L-tyrosine + iodide + H2O2 + H(+) = [thyroglobulin]-3-iodo-L-tyrosine + 2 H2O [RHEA:48956]
  2 [thyroglobulin]-3,5-diiodo-L-tyrosine + H2O2 = [thyroglobulin]-L-thyroxine + [thyroglobulin]-dehydroalanine + 2 H2O [RHEA:48964]
  [thyroglobulin]-3-iodo-L-tyrosine + [thyroglobulin]-3,5-diiodo-L-tyrosine + H2O2 = [thyroglobulin]-3,3',5-triiodo-L-thyronine + [thyroglobulin]-dehydroalanine + 2 H2O [RHEA:48968]
  2 iodide + H2O2 + 2 H(+) = diiodine + 2 H2O [RHEA:23336]
